L-lysine degradation via saccharopine pathway in Chlamydomonas incerta

Class: Amino-acid degradation. Proteins placed by automatic annotation (unreviewed entries).

Sub-pathway: glutaryl-CoA from L-lysine
Step 6 of 6: dihydrolipoyllysine-residue succinyltransferase (EC 2.3.1.61). Genes: HXX76_007547 (A0A835W2A6)
  N(6)-[(R)-dihydrolipoyl]-L-lysyl-[protein] + succinyl-CoA = N(6)-[(R)-S(8)-succinyldihydrolipoyl]-L-lysyl-[protein] + CoA [RHEA:15213]
